DNA replication - Frieseomelitta varia
KEGG pathway fvi03030
Organism: Frieseomelitta varia (Eukaryotes > Animals > Insects > Hymenoptera)
Projected from a reference pathway through KEGG orthologs, so not all of it need apply to this organism.
Class: Genetic Information Processing > Replication and repair

A complex network of interacting proteins and enzymes is required for DNA replication. Generally, DNA replication follows a multistep enzymatic pathway. At the DNA replication fork, a DNA helicase (DnaB or MCM complex) precedes the DNA synthetic machinery and unwinds the duplex parental DNA in cooperation with the SSB or RPA. On the leading strand, replication occurs continuously in a 5 to 3 direction, whereas on the lagging strand, DNA replication occurs discontinuously by synthesis and joining of short Okazaki fragments. In prokaryotes, the leading strand replication apparatus consists of a DNA polymerase (pol III core), a sliding clamp (beta), and a clamp loader (gamma delta complex). The DNA primase (DnaG) is needed to form RNA primers. Normally, during replication of the lagging-strand DNA template, an RNA primer is removed either by an RNase H or by the 5 to 3 exonuclease activity of DNA pol I, and the DNA ligase joins the Okazaki fragments. In eukaryotes, three DNA polymerases (alpha, delta, and epsilon) have been identified. DNA primase forms a permanent complex with DNA polymerase alpha. PCNA and RFC function as a clamp and a clamp loader. FEN 1 and RNase H1 remove the RNA from the Okazaki fragments and DNA ligase I joins the DNA.

Genes:
* mtSSB (122529177): single-stranded DNA-binding protein, mitochondrial isoform X1 [K03111]
* rnh1 (122530528): ribonuclease H1 isoform X1 [K03469; EC 3.1.26.4]
* RpA-70 (122529615): replication protein A 70 kDa DNA-binding subunit isoform X1 [K07466]
* PCNA (122538843): proliferating cell nuclear antigen [K04802]
* Dna2 (122532579): DNA replication ATP-dependent helicase/nuclease DNA2 isoform X1 [K10742; EC 5.6.2.3, 3.1.-.-]
* Fen1 (122526941): flap endonuclease 1 [K04799; EC 3.1.-.-]
* DNAlig1 (122530880): DNA ligase 1 [K10747; EC 6.5.1.1, 6.5.1.6, 6.5.1.7]
* DNApol-alpha180 (122530480): DNA polymerase alpha catalytic subunit isoform X1 [K02320; EC 2.7.7.7]
* DNApol-alpha73 (122527484): DNA polymerase alpha subunit B [K02321]
* DNApol-alpha50 (122535781): DNA primase small subunit [K02684; EC 2.7.7.102]
* 122537143: DNA primase large subunit-like isoform X1 [K02685]
* 122534770: DNA primase large subunit-like [K02685]
* DNApol-delta (122532701): DNA polymerase delta catalytic subunit isoform X1 [K02327; EC 2.7.7.7]
* 122535658: DNA polymerase delta subunit 2-like isoform X1 [K02328]
* 122527240: DNA polymerase delta subunit 2-like [K02328]
* DNApol-epsilon255 (122531439): DNA polymerase epsilon catalytic subunit 1 [K02324; EC 2.7.7.7]
* DNApol-epsilon58 (122536648): DNA polymerase epsilon subunit 2 isoform X1 [K02325; EC 2.7.7.7]
* Chrac-14 (122533482): DNA polymerase epsilon subunit 3 [K02326; EC 2.7.7.7]
* PolE4 (122527306): DNA polymerase epsilon subunit 4 [K03506; EC 2.7.7.7]
* Mcm2 (122539096): DNA replication licensing factor Mcm2 [K02540; EC 5.6.2.3]
* Mcm3 (122534428): DNA replication licensing factor Mcm3 [K02541; EC 5.6.2.3]
* dpa (122529632): DNA replication licensing factor MCM4 [K02212; EC 5.6.2.3]
* 122529611: DNA replication licensing factor Mcm5-like [K02209; EC 5.6.2.3]
* Mcm6 (122529214): DNA replication licensing factor Mcm6 [K02542; EC 5.6.2.3]
* Mcm7 (122530763): DNA replication licensing factor Mcm7 [K02210; EC 5.6.2.3]
* 122526974: replication protein A 32 kDa subunit-like [K10739]
* 122526979: replication protein A 32 kDa subunit-like [K10739]
* 122535082: replication protein A 14 kDa subunit-like [K10740]
* Gnf1 (122533778): replication factor C subunit 1 isoform X1 [K10754]
* RfC4 (122528987): replication factor C subunit 2 [K10755]
* 122535426: replication factor C subunit 4 [K10755]
* RfC3 (122531716): replication factor C subunit 5 [K10756]
* RfC38 (122527046): replication factor C subunit 3 [K10756]
* 122526942: ribonuclease H2 subunit A isoform X1 [K10743; EC 3.1.26.4]
* 122530583: ribonuclease H2 subunit B isoform X1 [K10744]
* 122532461: ribonuclease H2 subunit C isoform X1 [K10745]
